Glycerolipid metabolism - Pseudomonas benzopyrenica
KEGG pathway pben00561
Organism: Pseudomonas benzopyrenica (Prokaryotes > Bacteria > other Gammaproteobacteria > Pseudomonas)
Derived from the reference map by orthology, which does not show that the pathway is active here.
Only part of this genome's gene assignments is listed here.
Class: Metabolism > Lipid metabolism

## Reactions
- sn-Glycerol 3-phosphate => 1-Acyl-sn-glycerol 3-phosphate. sn-Glycerol 3-phosphate + Acyl-CoA <=> 1-Acyl-sn-glycerol 3-phosphate + CoA (R00851, EC 2.3.1.15). Catalysed by glycerol-3-phosphate O-acyltransferase: plsB (V6W80_05030).
- Glycerol => sn-Glycerol 3-phosphate. ATP + Glycerol <=> ADP + sn-Glycerol 3-phosphate (R00847, EC 2.7.1.30). Catalysed by glycerol kinase: glpK (V6W80_08315).
- Acyl phosphate + sn-Glycerol 3-phosphate => 1-Acyl-sn-glycerol 3-phosphate. Acyl phosphate + sn-Glycerol 3-phosphate <=> 1-Acyl-sn-glycerol 3-phosphate + Orthophosphate (R12241, EC 2.3.1.275). Catalysed by acyl phosphate:glycerol-3-phosphate acyltransferase: plsY (V6W80_01810).
- D-Glyceraldehyde <=> D-Glycerate. D-Glyceraldehyde + NAD+ + H2O <=> D-Glycerate + NADH + H+ (R01752, EC 1.2.1.3). Catalysed by aldehyde dehydrogenase (NAD+): V6W80_12930.
- Acyl-[acyl-carrier protein] => Acyl phosphate. Acyl-[acyl-carrier protein] + Orthophosphate <=> Acyl phosphate + Acyl-carrier protein (R12240, EC 2.3.1.274). Catalysed by phosphate acyltransferase: plsX (V6W80_16960).
